NAD(+) biosynthesis in Companilactobacillus pabuli

Class: Cofactor biosynthesis. Proteins placed by automatic annotation (unreviewed entries).

Sub-pathway: nicotinate D-ribonucleotide from nicotinate
Step 1 of 1: nicotinate phosphoribosyltransferase (EC 6.3.4.21). Genes: G6534_01350 (A0A7L7KUC4)
  5-phospho-alpha-D-ribose 1-diphosphate + nicotinate + ATP + H2O = nicotinate beta-D-ribonucleotide + ADP + phosphate + diphosphate [RHEA:36163]

Sub-pathway: deamido-NAD(+) from nicotinate D-ribonucleotide
Step 1 of 1: nicotinate-nucleotide adenylyltransferase (EC 2.7.7.18). Genes: nadD (G6534_03420, A0A7L7KVM1), nadD (G6534_06950, A0A7L7KX66)
  nicotinate beta-D-ribonucleotide + ATP + H(+) = deamido-NAD(+) + diphosphate [RHEA:22860]

Sub-pathway: NAD(+) from deamido-NAD(+) (ammonia route)
Step 1 of 1: NAD(+) synthase (EC 6.3.1.5). Genes: nadE (G6534_01355, A0A7L7KX61)
  deamido-NAD(+) + NH4(+) + ATP = AMP + diphosphate + NAD(+) + H(+) [RHEA:21188]
